Organism: Paludibacterium denitrificans. Proteins placed by automatic annotation (unreviewed entries).

Sub-pathway: thiamine diphosphate from thiamine phosphate
Step 1 of 1: thiamine-phosphate kinase (EC 2.7.4.16). Genes: thiL (GKE73_14720, A0A844GEX2)
  thiamine phosphate + ATP = thiamine diphosphate + ADP [RHEA:15913]

Not placed at a step:
Member: thiazole synthase (EC 2.8.1.10). Genes: thiG (GKE73_10740, A0A844GAI3)
  [ThiS sulfur-carrier protein]-C-terminal-Gly-aminoethanethioate + 2-iminoacetate + 1-deoxy-D-xylulose 5-phosphate = [ThiS sulfur-carrier protein]-C-terminal Gly-Gly + 2-[(2R,5Z)-2-carboxy-4-methylthiazol-5(2H)-ylidene]ethyl phosphate + 2 H2O + H(+) [RHEA:26297]

Pathway: thiamine diphosphate biosynthesis (cofactor biosynthesis) in Paludibacterium denitrificans.
